# Protein homeostasis > autophagy > nucleation complexes > regulatory kinase component VPS15

Organism: Actinidia chinensis
Source: MapMan bin assignment (PLAZA 5.0)

Genes assigned to this bin (1):
- Actinidia17515

Identifier: 19.3.2.4
Parent bin: Protein homeostasis > autophagy > nucleation complexes
